Organism: Cenchrus purpureus
Source: MapMan bin assignment (PLAZA 5.0)

Genes assigned to this bin (1):
- GWHGAORA015278

MapMan bin: Photosynthesis > photophosphorylation > ATP synthase complex > membrane CF0 subcomplex > subunit a
Identifier: 1.1.9.1.1
Parent bin: Photosynthesis > photophosphorylation > ATP synthase complex > membrane CF0 subcomplex
